UMP biosynthesis via salvage pathway in Dimargaris cristalligena

Class: Pyrimidine metabolism. Proteins placed by automatic annotation (unreviewed entries).

Sub-pathway: UMP from uridine
Step 1 of 1: uridine/cytidine kinase (EC 2.7.1.48). Genes: BJ085DRAFT_38871 (A0A4P9ZXS6)
  cytidine + ATP = CMP + ADP + H(+) [RHEA:24674]
  uridine + ATP = UMP + ADP + H(+) [RHEA:16825]

Not placed at a step:
Other members. Genes: BJ085DRAFT_13785 (A0A4P9ZMF9), BJ085DRAFT_24779 (A0A4P9ZWK9)
